A KEGG organism pathway
Organism: Thermosynechococcus vestitus (Prokaryotes > Bacteria > Cyanobacteriota > Thermosynechococcus)
Genes are placed on KEGG's reference pathway by orthology. The organism may not use every step.

Reactions:
di-trans,poly-cis-Undecaprenyl diphosphate => di-trans,poly-cis-Undecaprenyl phosphate. di-trans,poly-cis-Undecaprenyl diphosphate + H2O <=> di-trans,poly-cis-Undecaprenyl phosphate + Orthophosphate (R05627, EC 3.6.1.27). Catalysed by undecaprenyl-diphosphatase: tlr0737.
UDP-N-acetyl-D-glucosamine + di-trans,poly-cis-Undecaprenyl phosphate => N-Acetyl-alpha-D-glucosaminyl-diphospho-ditrans,octacis-undecaprenol. UDP-N-acetyl-D-glucosamine + di-trans,poly-cis-Undecaprenyl phosphate <=> N-Acetyl-alpha-D-glucosaminyl-diphospho-ditrans,octacis-undecaprenol + UMP (R12859, EC 2.7.8.33). Catalysed by UDP-GlcNAc:undecaprenyl-phosphate/decaprenyl-phosphate GlcNAc-1-phosphate transferase: ORF_ID:tlr2128 (tlr2128).
N-Acetyl-alpha-D-glucosaminyl-diphospho-ditrans,octacis-undecaprenol + UDP-N-acetyl-D-mannosamine => N-Acetyl-beta-D-mannosaminyl-(1->4)-N-acetyl-alpha-D-glucosaminyl-diphospho-ditrans,octacis-undecaprenol. UDP-N-acetyl-D-mannosamine + N-Acetyl-alpha-D-glucosaminyl-diphospho-ditrans,octacis-undecaprenol <=> N-Acetyl-beta-D-mannosaminyl-(1->4)-N-acetyl-alpha-D-glucosaminyl-diphospho-ditrans,octacis-undecaprenol + UDP (R06129, EC 2.4.1.187). Catalysed by N-acetylglucosaminyldiphosphoundecaprenol N-acetyl-beta-D-mannosaminyltransferase: ORF_ID:tll0454 (tll0454), ORF_ID:tlr1434 (tlr1434).

Other genes on the map:
ORF_ID:tlr1758 (tlr1758): probable transcription regulator [K01005; EC 2.7.8.-]
ORF_ID:tlr2354 (tlr2354): hypothetical protein [K01005; EC 2.7.8.-]

Name of this pathway: Teichoic acid biosynthesis - Thermosynechococcus vestitus
KEGG pathway tel00552
Class: Metabolism > Glycan biosynthesis and metabolism
